EMBL GEMs Streptococcus himalayensis HTS2: Exchange and demand reactions
Organism: Streptococcus himalayensis HTS2
134 reactions.

Boundary reactions, extracellular space, both ways: (S)-Propane-1,2-diol; D-Glucose; H2O; 1,4-alpha-D-glucan; 2',3'-Cyclic AMP; 2',3'-Cyclic CMP; 2',3'-Cyclic GMP; 2',3'-Cyclic UMP; Meso-2,6-Diaminoheptanedioate; H+; Bicarbonate; 2 Hydroxymethyl phenol; L-Leucine; 3'-AMP; 3'-cmp; 3'-GMP; 3'-UMP; 4-Hydroxybenzaldehyde; L-Alanine; Chloride; L-Arabinose; Acetaldehyde; Choline; N-Acetylmuramate; Phosphate; Riboflavin; Ammonium; Adenine; Agmatine; D-Alanyl-D-alanine; D-Alanine; L-Serine; L-Threonine; L-Arginine; Cys-Gly; Maltose; Maltotriose; D Arabinose; Fe3+; Arbutin; L-Lysine; Ornithine; Potassium; L-Proline; Cellobiose; Methanol; Alpha Methyl D glucoside; Beta Methylglucoside; Butyrate (n-C4:0); Benzaldehyde; Benzoate; Calcium; Cellulose (n=6 repeating units); Magnesium; Mn2+; Co2+; Zinc; Succinate; Formate; CO2; Coenzyme A; L-Carnitine; Cu2+; O2; L-Cystathionine; L-Glutamate; Dimethyl sulfide; Dimethyl sulfoxide; Ethanolamine; Fe2+; Folate; D-Fructose; Glycerophosphoglycerol; D-Galactose; D-Glucuronate; D-Glyceraldehyde; Glycine betaine; Glycolate; Glycerol; Guanine; Hydrogen sulfide; Protoheme; L-Histidine; 4-Hydroxyphenylacetate; Hydroquinone; Hypoxanthine; L-Isoleucine; Lactose; L-Lactate; Two linked disacharide pentapeptide murein units (uncrosslinked, middle of chain); Two disacharide linked murein units, pentapeptide crosslinked tetrapeptide (A2pm->D-ala) (middle of chain); Two disacharide linked murein units, pentapeptide corsslinked tripeptide (A2pm->A2pm) (middle of chain); Three linked disacharide pentapeptide murein units (uncrosslinked, middle of chain); Three disacharide linked murein units (pentapeptide crosslinked tetrapeptide (A2pm->D-ala) tetrapeptide corsslinked tetrapeptide (A2pm->D-ala)) (middle of chain); Two disacharide linked murein units, tetrapeptide corsslinked tetrapeptide (A2pm->D-ala) (middle of chain); Three disacharide linked murein units (tetrapeptide crosslinked tetrapeptide (A2pm->D-ala) & tetrapeptide corsslinked tetrapeptide (A2pm->D-ala)) (middle of chain); Two linked disacharide pentapeptide and tetrapeptide murein units (uncrosslinked, middle of chain); Two linked disacharide tetrapeptide murein units (uncrosslinked, middle of chain); Two linked disacharide tetrapeptide and tripeptide murein units (uncrosslinked, middle of chain); Two linked disacharide pentapeptide and tripeptide murein units (uncrosslinked, middle of chain); Melibiose; L-Methionine; L Methionine S oxide; L methionine R oxide; S-Methyl-L-methionine; Undecaprenyl-diphospho-N-acetylmuramoyl-(N-acetylglucosamine)-L-ala-D-glu-meso-2,6-diaminopimeloyl-D-ala-D-ala; Undecaprenyl diphosphate; Nitrite; UMP; Uridine; Undecaprenyl diphosphate galactose-rhamnose-mannose-abequose-acetyl; (R)-Pantothenate; Putrescine; Pullulan (n=1200 repeat units, alpha-1,4 and alph-1,6 bounds); L-Tryptophan; L-Valine; Raffinose; Spermidine; Urea; D-Ribose; Salmochelin-S4-Fe-III; Salmochelin-S4; Salicin; Sulfur; Sucrose; Thiamin; Trehalose; Undecaprenyl phosphate; Uracil.

Boundary reactions, cytosol, leaves the system: 4-Hydroxy-benzyl alcohol; 5'-deoxyribose; Lipoate (protein bound); (2R,4S)-2-methyl-2,3,3,4-tetrahydroxytetrahydrofuran; Siroheme.